# External stimuli response > virus > virus infection > susceptibility factor (EXA1)

Organism: Ananas comosus
Source: MapMan bin assignment (PLAZA 5.0)

Genes assigned to this bin (1):
- Aco008646

Identifier: 26.11.3.1
Parent bin: External stimuli response > virus > virus infection
